Coenzyme A biosynthesis in Verrucosispora sioxanthis

Class: Cofactor biosynthesis. Proteins placed by automatic annotation (unreviewed entries).

Sub-pathway: CoA from (R)-pantothenate
Step 1 of 5: pantothenate kinase (EC 2.7.1.33). Genes: coaX (ENC19_19820, A0A6M1L940)
  (R)-pantothenate + ATP = (R)-4'-phosphopantothenate + ADP + H(+) [RHEA:16373]
Step 4 of 5: pantetheine-phosphate adenylyltransferase (EC 2.7.7.3). Genes: coaD (ENC19_03960, A0A6M1L2Q1)
  (R)-4'-phosphopantetheine + ATP + H(+) = 3'-dephospho-CoA + diphosphate [RHEA:19801]
Step 5 of 5: dephospho-CoA kinase (EC 2.7.1.24). Genes: coaE (ENC19_18205, A0A6M1L886)
  3'-dephospho-CoA + ATP = ADP + CoA + H(+) [RHEA:18245]
